Organism: Arabidopsis thaliana Ler
Source: LerCyc enzyme list, placed on PMN pathways by enzyme name (computationally predicted pathway/genome database)

Reaction steps:
1. 2 acetyl-CoA <=> acetoacetyl-CoA + coenzyme A (EC 2.3.1.16, 2.3.1.9)
   enzyme: acetyl-CoA acetyltransferase, encoded by GENE-AXX17_AT5G46220, GENE-AXX17_AT5G46760
2. acetoacetyl-CoA + H2O + acetyl-CoA => H+ + coenzyme A + (S)-3-hydroxy-3-methylglutaryl-CoA (EC 2.3.3.10)
   enzyme: hydroxymethyl glutaryl-CoA synthase, encoded by GENE-AXX17_AT4G13290
3. 2 H+ + 2 NADPH + (S)-3-hydroxy-3-methylglutaryl-CoA <=> 2 NADP+ + coenzyme A + (R)-mevalonate (EC 1.1.1.34)
   enzyme: hydroxymethylglutaryl-CoA reductase, encoded by GENE-AXX17_AT2G12580, GENE-AXX17_AT1G70960
4. (R)-mevalonate + ATP <=> H+ + (R)-5-phosphomevalonate + ADP (EC 2.7.1.36)
   enzyme: mevalonate kinase, encoded by GENE-AXX17_AT5G27360
5. (R)-5-phosphomevalonate + ATP <=> (R)-mevalonate diphosphate + ADP (EC 2.7.4.2)
   enzyme: phosphomevalonate kinase, encoded by GENE-AXX17_AT1G32570, GENE-AXX17_AT5G30540
6. (R)-mevalonate diphosphate + ATP => phosphate + CO2 + 3-methylbut-3-en-1-yl diphosphate + ADP (EC 4.1.1.33)
   enzyme: diphosphomevalonate decarboxylase, encoded by GENE-AXX17_AT2G35580, GENE-AXX17_AT3G48680
7. 3-methylbut-3-en-1-yl diphosphate <=> prenyl diphosphate (EC 5.3.3.2)
   enzyme: isopentenyl-diphosphate Delta-isomerase, encoded by GENE-AXX17_AT5G16030, GENE-AXX17_AT3G02050, GENE-AXX17_AT1G74510

Genes (13): GENE-AXX17_AT5G46220, GENE-AXX17_AT5G46760, GENE-AXX17_AT4G13290, GENE-AXX17_AT2G12580, GENE-AXX17_AT1G70960, GENE-AXX17_AT5G27360, GENE-AXX17_AT1G32570, GENE-AXX17_AT5G30540, GENE-AXX17_AT2G35580, GENE-AXX17_AT3G48680, GENE-AXX17_AT5G16030, GENE-AXX17_AT3G02050, GENE-AXX17_AT1G74510

The pathway described above is: mevalonate pathway I

Identifier: PWY-922
Synonyms: isoprenoid pathway; MVA pathway; isopentenyl diphosphate biosynthesis; dimethylallyl diphosphate biosynthesis
Pathway class: Mevalonate Pathways
Part of: superpathway of geranylgeranyldiphosphate biosynthesis I (via mevalonate)
Linked pathways: 3-methylbut-3-en-1-yl diphosphate -> geranyl diphosphate biosynthesis; acetyl-CoA -> pyruvate decarboxylation to acetyl CoA; prenyl diphosphate -> trans, trans-farnesyl diphosphate biosynthesis; (2E,6E)-farnesyl diphosphate -> superpathway of ergosterol biosynthesis I
Evidence in the reference record: computational

Summary (from the reference record of this pathway):
General Information: The biosynthesis of 3-methylbut-3-en-1-yl diphosphate (IPP) occurs via two distinct routes: the mevalonate pathway I (MVA pathway, this pathway) and the methylerythritol phosphate pathway I (MEP pathway). In the former, IPP is synthesized from the condensation of three acetyl-CoA molecules; General background: The biosynthesis of isopentenyl pyrophosphate (IPP) occurs via two distinct routes: the mevalonate pathway (MVA pathway, this pathway) and the methylerythritol phosphate pathway I (MEP pathway) [PMID 10584331]. In the former, IPP is synthesized from the condensation of three acetyl-CoA molecules; in contrast the MEP pathway occurs via the condensation of pyruvate and D-glyceraldehyde 3-phosphate. For many years, the MVA pathway was considered to be the sole source of IPP in all living organisms, however, several inconsistencies led to the discovery of the MEP pathway in bacteria and plants. In the latter the MVA pathway is located in the cytosol whilst the MEP pathway is found in plastids [PMID 12735695]. In eukaryotic cells, the mevalonate pathway leads to phytosterol biosynthesis (plants), superpathway of ergosterol biosynthesis I and dolichols via the formation of farnesyl diphosphate (FPP). IPP from this pathway is also used to synthesize cytosolic geranylgeranyl diphosphate (GGPP) which is used (along with FPP) for the prenylation of proteins. In plants, the mevalonate pathway is also a source of isoprene units for the biosynthesis of a variety of terpenoids (cytokinins, brassinosteroids, sesquiterpenes, polyprenoids). However, the MVA pathway appears not to function independently from the MEP pathway but rather interacts through metabolic cross-talk [PMID 12736259]. About the pathway: This pathway described as mevalonat pathway displays the enzymatic steps that lead to mevalonate and the further conversion towards dimethylallyl pyrophosphate (DMPP) one of the crucial intermediates that give rise to several terpenoid and plant hormone pathways. Most of the enzymes characterized in Arabidopsis thaliana from this pathway have been demonstrated to be fully functional, largely through functional complementation of bacterial and yeast mutant strains. The first enzyme of the pathway, i.e. acetoacetyl (AcAc)-CoA thiolase (AACT; EC 2.3.1.9) that catalyzes the condensation of two acetyl-CoA to form acetoacetyl-CoA has not yet been identified in Arabidopsis. The following enzyme hydroxymethylglutaryl-CoA synthase (HMGS) catalyzes the formation of the thermodynamically favourable aldol condensation of one molecule of AcAc-CoA with acetyl-CoA to form one molecule of S-HMG-CoA [PMID 8566777]. The proposal that the conversion from acetyl-CoA to hydroxymethylglutaryl-CoA comprising two enzymatic steps is carried out by a single enzyme [PMID 1685759] [PMID 8123686] was not confirmed as the yeast mutant deficient in acetoacetyl-CoA thiolase could not be functionally complemented. The isolation and characterization of hydroxymethylglutaryl-CoA synthase from Brassica juncea indicates that those conversions are conducted by two independent proteins [PMID 15233626]. The last enzymatic step to form mevalonate is accomplished by hydroxymethylglutaryl-CoA (HMG-CoA) reductase, which are encoded in Arabidopsis by two genes HMG1 and HMG2 from which HMG1 forms two isoforms, HMGR1S and HMGR1L [PMID 10333388]. The enzyme is located within the Endoplasmatic Reticulum (ER) but has also been found within new and so far unidentified vesicular structures in the cytoplasm and within the vacuole of differentiated cotyledon cells [PMID 15618432]. The remaining steps towards DMPP comprise two phosphorylation steps to convert mevalonate to mevalonate-5-diphosphate [PMID 7958957] [PMID 10794536]. Following the ATP-dependent decarboxylation of mevalonate-5-diphosphate to generate isopentenyl-pyrophosphate (IPP) [PMID 10344201] the final enzyme of the pathway, isopentenyl-diphosphate delta-isomerase encoded by two genes (IPP1, IPP2) forms dimethylallyl pyrophosphate (DMPP) [PMID 9484444].
